Pathway: Oxidative phosphorylation - Mesomycoplasma ovipneumoniae
KEGG pathway moe00190
Organism: Mesomycoplasma ovipneumoniae (Prokaryotes > Bacteria > Mycoplasmatota > Mesomycoplasma)
The steps and any description are KEGG's general ones. This genome's genes are matched to them by orthology.
Class: Metabolism > Energy metabolism

Genes:
- ppa (NCTC10151_00039): inorganic pyrophosphatase [K01507; EC 3.6.1.1]
- atpD (NCTC10151_00541): ATP synthase beta chain [K02112; EC 7.1.2.2, 7.2.2.1]
- atpA_1 (NCTC10151_00542): ATP synthase F0F1 subunit alpha [K02111; EC 7.1.2.2, 7.2.2.1]
- atpD-1 (NCTC10151_00758): ATP synthase F1 subunit beta [K02112; EC 7.1.2.2, 7.2.2.1]
- atpG (NCTC10151_00759): ATP synthase gamma chain [K02115]
- atpA_2 (NCTC10151_00760): ATP synthase F0F1 subunit alpha [K02111; EC 7.1.2.2, 7.2.2.1]
- atpH (NCTC10151_00761): ATP synthase subunit delta [K02113]
- atpF (NCTC10151_00762): ATP synthase subunit B [K02109]
- atpE (NCTC10151_00763): ATP synthase subunit c [K02110]
- NCTC10151_00764: F-type H+-transporting ATPase subunit a [K02108]

Compounds on the reference map, across all species:
H2O; ATP; NAD+; NADH; Oxygen; ADP; Orthophosphate; Diphosphate; Succinate; H+; Fumarate; Triphosphate
